A KEGG organism pathway
Organism: Minicystis rosea (Prokaryotes > Bacteria > Myxococcota > Minicystis)
Genes are placed on KEGG's reference pathway by orthology. The organism may not use every step.

Reactions
* Anthraniloyl-CoA => 2-Amino-5-oxocyclohex-1-enecarbonyl-CoA. Anthraniloyl-CoA + Oxygen + 2 NADH + 2 H+ <=> 2-Amino-5-oxocyclohex-1-enecarbonyl-CoA + H2O + 2 NAD+ (R03998, EC 1.14.13.40). Catalysed by anthraniloyl-CoA monooxygenase: A7982_12512.
* Anthraniloyl-CoA => 2-Amino-5-oxocyclohex-1-enecarbonyl-CoA. Anthraniloyl-CoA + Oxygen + 2 NADPH + 2 H+ <=> 2-Amino-5-oxocyclohex-1-enecarbonyl-CoA + H2O + 2 NADP+ (R03999, EC 1.14.13.40). Catalysed by anthraniloyl-CoA monooxygenase: A7982_12512.
* Benzoyl phosphate => Benzoate. Benzoyl phosphate + H2O <=> Benzoate + Orthophosphate (R01421, EC 3.6.1.7). Catalysed by acylphosphatase: A7982_09523.
* 4-Hydroxyphenylglyoxylate => 4-Hydroxybenzaldehyde. 4-Hydroxyphenylglyoxylate <=> 4-Hydroxybenzaldehyde + CO2 (R02672, EC 4.1.1.7). Catalysed by benzoylformate decarboxylase: A7982_00091.
* alpha-Oxo-benzeneacetic acid => Benzaldehyde. alpha-Oxo-benzeneacetic acid <=> Benzaldehyde + CO2 (R01764, EC 4.1.1.7). Catalysed by benzoylformate decarboxylase: A7982_00091.
* Thiobenzamide => Thiobenzamide S-oxide. Thiobenzamide + Oxygen + NADPH + H+ <=> Thiobenzamide S-oxide + NADP+ + H2O (R07836, EC 1.14.13.-). Catalysed by monooxygenase: A7982_02909.
* Thiobenzamide S-oxide => Thiobenzamide S,S-dioxide. Thiobenzamide S-oxide + NADPH + H+ + Oxygen <=> Thiobenzamide S,S-dioxide + NADP+ + H2O (R07837, EC 1.14.13.-). Catalysed by monooxygenase: A7982_02909.
* Benzamide => Benzoate. Benzamide + H2O <=> Benzoate + Ammonia (R05590, EC 3.5.1.4). Catalysed by amidase: A7982_12871, A7982_11508.

The pathway described above: Aminobenzoate degradation - Minicystis rosea
KEGG pathway mrm00627
Class: Metabolism > Xenobiotics biodegradation and metabolism
